Organism: Ectopseudomonas guguanensis. Proteins placed by automatic annotation (unreviewed entries).

Member: cytochrome-c oxidase (EC 7.1.1.9). Genes: SAMN05216213_103156 (A0A1H0R1E8), SAMN05216213_103160 (A0A1H0R1V2), SAMN05216213_10830 (A0A1H0WUM2), SAMN05216213_110133 (A0A1H0X855)
  4 Fe(II)-[cytochrome c] + O2 + 8 H(+)(in) = 4 Fe(III)-[cytochrome c] + 2 H2O + 4 H(+)(out) [RHEA:11436]
Other members. Genes: SAMN05216213_103153 (A0A1H0R106), SAMN05216213_103157 (A0A1H0R1D4)

Pathway: oxidative phosphorylation (energy metabolism) in Ectopseudomonas guguanensis.
